Organism: Rattus norvegicus (translated from human by orthology)
Evidence: text mining, prediction, high-throughput screens or automatic expansion of pathway diagrams; not curated as such by hand

Text-mined or predicted regulation:
1. Jund (Transcription factor JunD) induces transcription of [this gene product] [ExTRI; PMID 16199533]
2. Tp53 (Cellular tumor antigen p53) induces transcription of [this gene product] [ExTRI; PMID 20554748]
3. Transcription factors without a cited paper, each regulates transcription of [this gene product]: A0A8I5ZMQ8, Egr1 [PAZAR, DoRothEA confidence D]; A6JNM5 [IntAct, DoRothEA confidence D]; Foxa1 [HOCOMOCO, JASPAR, PAZAR, DoRothEA confidence C]

Target: Ptn
Identifier: A0A8I5ZQE2